One subsystem of AGORA2 Lactobacillus salivarius ERR2221323, a genome-scale metabolic model of Lactobacillus salivarius ERR2221323, version 2.01: 48 reactions and 24 genes.
Reactions are grouped by the subsystem they have in other AGORA2 strains.

- Adenine + H2O + H+ => Hypoxanthine + Ammonium in the cytoplasm. adenine deaminase (EC 3.5.4.2), encoded by ERR2221323.contigs.RAST.CDS.925.
- AMP + ATP <=> 2 ADP in the cytoplasm. Adenylate Kinase (EC 2.7.4.3), encoded by ERR2221323.contigs.RAST.CDS.1102.
- ADPribose + H2O => AMP + 2 H+ + alpha-D-Ribose 5-phosphate in the cytoplasm. ADPribose Diphosphatase (EC 3.6.1.13), encoded by ERR2221323.contigs.RAST.CDS.1890 or ERR2221323.contigs.RAST.CDS.1951.
- H2O + adenosine 3,5-bismonophosphate(4-) => AMP + phosphate in the cytoplasm. 3, 5-Bisphosphate Nucleotidase (EC 3.1.3.7, 3.1.3.97), no gene assigned.
- ATP + Cytidine => ADP + CMP + H+ in the cytoplasm. ATPcytidine 5-Phosphotransferase (EC 2.7.1.213, 2.7.1.48), encoded by ERR2221323.contigs.RAST.CDS.1843.
- Cytidine + GTP => CMP + GDP + H+ in the cytoplasm. cytidine kinase (GTP) (EC 2.7.1.213, 2.7.1.48), encoded by ERR2221323.contigs.RAST.CDS.1843.
- ATP + CMP <=> ADP + CDP in the cytoplasm. Cytidylate Kinase (CMP) (EC 2.7.4.14, 2.7.4.25), encoded by ERR2221323.contigs.RAST.CDS.1934.
- ATP + CDP <=> ADP + CTP in the cytoplasm. Nucleoside-Diphosphate Kinase (ATP:CDP) (EC 2.7.4.6), encoded by ERR2221323.contigs.RAST.CDS.220.
- CTP + Reduced thioredoxin => dCTP + H2O + Oxidized thioredoxin in the cytoplasm. ribonucleoside-triphosphate reductase (CTP) (EC 1.17.4.2), encoded by ERR2221323.contigs.RAST.CDS.182.
- ATP + dCDP <=> ADP + dCTP in the cytoplasm. Nucleoside-Diphosphate Kinase (ATP:dCDP) (EC 2.7.4.6), encoded by ERR2221323.contigs.RAST.CDS.220.
- CDP + Reduced thioredoxin => dCDP + H2O + Oxidized thioredoxin in the cytoplasm. Ribonucleoside-Diphosphate Reductase (CDP) (EC 1.17.4.1), encoded by ERR2221323.contigs.RAST.CDS.1412 and ERR2221323.contigs.RAST.CDS.1414 and ERR2221323.contigs.RAST.CDS.1413.
- ATP + dCMP <=> ADP + dCDP in the cytoplasm. Cytidylate Kinase (dCMP) (EC 2.7.4.13, 2.7.4.14, 2.7.4.25), encoded by ERR2221323.contigs.RAST.CDS.1934.
- ATP + 2-deoxyadenosine => ADP + dAMP(2-) + H+ in the cytoplasm. Deoxyadenosine Kinase (EC 2.7.1.145, 2.7.1.74, 2.7.1.76), encoded by (ERR2221323.contigs.RAST.CDS.1636 or ERR2221323.contigs.RAST.CDS.1247) and (ERR2221323.contigs.RAST.CDS.1247 or ERR2221323.contigs.RAST.CDS.1636).
- ATP + dAMP(2-) <=> ADP + dADP in the cytoplasm. ATP:AMP Phosphotransferase Ec:2.7.4.11, encoded by ERR2221323.contigs.RAST.CDS.1102.
- dATP + GMP <=> dADP + GDP in the cytoplasm. guanylate kinase (GMPdATP) (EC 2.7.4.8), encoded by ERR2221323.contigs.RAST.CDS.1156.
- ATP + dADP <=> ADP + dATP in the cytoplasm. Nucleoside-Diphosphate Kinase (ATP:dADP) (EC 2.7.4.6), encoded by ERR2221323.contigs.RAST.CDS.220.
- ATP + Deoxyuridine => ADP + dUMP + H+ in the cytoplasm. Deoxyuridine Kinase (ATP:Deoxyuridine) (EC 2.7.1.145, 2.7.1.21), encoded by ERR2221323.contigs.RAST.CDS.1177.
- dUMP + 5,10-Methylenetetrahydrofolate => 7,8-Dihydrofolate + dTMP in the cytoplasm. Thymidylate Synthase (EC 2.1.1.45), encoded by ERR2221323.contigs.RAST.CDS.1806.
- ATP + dTMP => ADP + dTDP in the cytoplasm. DTMP Kinase (EC 2.7.4.12, 2.7.4.13, 2.7.4.9), encoded by ERR2221323.contigs.RAST.CDS.1422.
- ATP + dTDP <=> ADP + dTTP in the cytoplasm. Nucleoside-Diphosphate Kinase (ATP:dTDP) (EC 2.7.4.6), encoded by ERR2221323.contigs.RAST.CDS.220.
- Guanosine + H2O => Guanine + D-ribose in the cytoplasm. Guanosine ribohydrolase (EC 3.2.2.1), encoded by ERR2221323.contigs.RAST.CDS.1846.
- H2O + Inosine => Hypoxanthine + D-ribose in the cytoplasm. Inosine hydrolase (EC 3.2.2.8), encoded by ERR2221323.contigs.RAST.CDS.1846.
- ATP + GDP <=> ADP + GTP in the cytoplasm. Nucleoside-Diphosphate Kinase (ATP:GDP) (EC 2.7.4.6), encoded by ERR2221323.contigs.RAST.CDS.220.
- ATP + UDP <=> ADP + UTP in the cytoplasm. Nucleoside-Diphosphate Kinase (ATP:UDP) (EC 2.7.4.6), encoded by ERR2221323.contigs.RAST.CDS.220.
- ATP + Ammonium + UTP => ADP + CTP + 2 H+ + phosphate in the cytoplasm. CTP Synthase (NH3) (EC 6.3.4.2), encoded by ERR2221323.contigs.RAST.CDS.412.
- Cytidine + UTP => CMP + H+ + UDP in the cytoplasm. UTPcytidine 5-phosphotransferase (EC 2.7.1.48), encoded by ERR2221323.contigs.RAST.CDS.1843.
- Reduced thioredoxin + UTP => dUTP + H2O + Oxidized thioredoxin in the cytoplasm. ribonucleoside-triphosphate reductase (UTP) (EC 1.17.4.2), encoded by ERR2221323.contigs.RAST.CDS.182.
- ATP + dUDP <=> ADP + dUTP in the cytoplasm. Nucleoside-Diphosphate Kinase (ATP:dUDP) (EC 2.7.4.6), encoded by ERR2221323.contigs.RAST.CDS.220.
- ADP + Reduced thioredoxin => dADP + H2O + Oxidized thioredoxin in the cytoplasm. Ribonucleoside-Diphosphate Reductase (ADP) (EC 1.17.4.1), encoded by ERR2221323.contigs.RAST.CDS.1414 and ERR2221323.contigs.RAST.CDS.1412 and ERR2221323.contigs.RAST.CDS.1413.
- GDP + Reduced thioredoxin => dGDP + H2O + Oxidized thioredoxin in the cytoplasm. Ribonucleoside-Diphosphate Reductase (GDP) (EC 1.17.4.1), encoded by ERR2221323.contigs.RAST.CDS.1412 and ERR2221323.contigs.RAST.CDS.1414 and ERR2221323.contigs.RAST.CDS.1413.
- ATP + dGMP <=> ADP + dGDP in the cytoplasm. Deoxyguanylate Kinase (dGMP:ATP) (EC 2.7.4.12, 2.7.4.13, 2.7.4.8), encoded by ERR2221323.contigs.RAST.CDS.1156.
- ATP + dGDP <=> ADP + dGTP in the cytoplasm. Nucleoside-Diphosphate Kinase (ATP:dGDP) (EC 2.7.4.6), encoded by ERR2221323.contigs.RAST.CDS.220.
- dGTP + H2O => Deoxyguanosine + triphosphate(5-) in the cytoplasm. Nucleoside triphosphate tripolyhydrolase (EC 3.1.5.1), encoded by ERR2221323.contigs.RAST.CDS.408.
- ATP + Deoxyguanosine => ADP + dGMP + H+ in the cytoplasm. ATP:Deoxyguanosine 5-Phosphotransferase (EC 2.7.1.113), encoded by (ERR2221323.contigs.RAST.CDS.1636 or ERR2221323.contigs.RAST.CDS.1247) and (ERR2221323.contigs.RAST.CDS.1636 or ERR2221323.contigs.RAST.CDS.1247).
- AMP + triphosphate(5-) <=> ADP + Diphosphate in the cytoplasm. adenylate kinase (Inorganic triphosphate) (EC 2.7.4.3), encoded by ERR2221323.contigs.RAST.CDS.1102.
- Reduced thioredoxin + UDP => dUDP + H2O + Oxidized thioredoxin in the cytoplasm. Ribonucleoside-Diphosphate Reductase (UDP) (EC 1.17.4.1), encoded by ERR2221323.contigs.RAST.CDS.1412 and ERR2221323.contigs.RAST.CDS.1414 and ERR2221323.contigs.RAST.CDS.1413.
- ATP + Reduced thioredoxin => dATP + H2O + Oxidized thioredoxin in the cytoplasm. ribonucleoside-triphosphate reductase (ATP) (EC 1.17.4.2), encoded by ERR2221323.contigs.RAST.CDS.182.
- GTP + Reduced thioredoxin => dGTP + H2O + Oxidized thioredoxin in the cytoplasm. ribonucleoside-triphosphate reductase (GTP) (EC 1.17.4.2), encoded by ERR2221323.contigs.RAST.CDS.182.
- ATP + Thymidine => ADP + dTMP + H+ in the cytoplasm. Thymidine Kinase (ATP:Thymidine) (EC 2.7.1.145, 2.7.1.21), encoded by ERR2221323.contigs.RAST.CDS.1177.
- ATP + UMP <=> ADP + UDP in the cytoplasm. UMP Kinase (EC 2.7.4.14, 2.7.4.22, 2.7.4.4), no gene assigned.
- H2O + xanthosine => D-ribose + Xanthine in the cytoplasm. Xanthosine hydrolase (EC 3.2.2.8), encoded by ERR2221323.contigs.RAST.CDS.1846.
- L-aspartate + GTP + IMP => N6-(1,2-Dicarboxyethyl)-AMP + GDP + 2 H+ + phosphate in the cytoplasm. Adenylosuccinate Synthase (EC 6.3.4.4), encoded by ERR2221323.contigs.RAST.CDS.1710.
- Cytidine + ITP(3-) => CMP + H+ + IDP(3-) in the cytoplasm. ITPcytidine 5-phosphotransferase (EC 2.7.4.14), encoded by ERR2221323.contigs.RAST.CDS.1934.
- ATP + IDP(3-) <=> ADP + ITP(3-) in the cytoplasm. Nucleoside-Diphosphate Kinase (ATP:IDP) (EC 2.7.4.6), encoded by ERR2221323.contigs.RAST.CDS.220.
- ATP + GMP <=> ADP + GDP in the cytoplasm. Guanylate Kinase (GMP:ATP) (EC 2.7.4.8), encoded by ERR2221323.contigs.RAST.CDS.1156.
- GMP + 2 H+ + NADPH => IMP + NADP+ + Ammonium in the cytoplasm. GMP Reductase (EC 1.7.1.7), encoded by ERR2221323.contigs.RAST.CDS.1489.
- H2O + IMP + NAD+ => H+ + NADH + Xanthosine 5-phosphate in the cytoplasm. IMP Dehydrogenase (EC 1.1.1.205), encoded by ERR2221323.contigs.RAST.CDS.1064.
- ATP + L-glutamine + H2O + Xanthosine 5-phosphate => AMP + L-glutamate + GMP + 2 H+ + Diphosphate in the cytoplasm. GMP Synthase (EC 6.3.5.2), encoded by ERR2221323.contigs.RAST.CDS.975.

Genes: ERR2221323.contigs.RAST.CDS.925, ERR2221323.contigs.RAST.CDS.1102, ERR2221323.contigs.RAST.CDS.1890, ERR2221323.contigs.RAST.CDS.1951, ERR2221323.contigs.RAST.CDS.1710, ERR2221323.contigs.RAST.CDS.412, ERR2221323.contigs.RAST.CDS.1843, ERR2221323.contigs.RAST.CDS.1934, ERR2221323.contigs.RAST.CDS.1636, ERR2221323.contigs.RAST.CDS.1247, ERR2221323.contigs.RAST.CDS.1156, ERR2221323.contigs.RAST.CDS.1422, ERR2221323.contigs.RAST.CDS.1177, ERR2221323.contigs.RAST.CDS.1489, ERR2221323.contigs.RAST.CDS.975, ERR2221323.contigs.RAST.CDS.1846, ERR2221323.contigs.RAST.CDS.1064, ERR2221323.contigs.RAST.CDS.220, ERR2221323.contigs.RAST.CDS.408, ERR2221323.contigs.RAST.CDS.1414, ERR2221323.contigs.RAST.CDS.1412, ERR2221323.contigs.RAST.CDS.1413, ERR2221323.contigs.RAST.CDS.182, ERR2221323.contigs.RAST.CDS.1806

Subsystem: Nucleotide interconversion